Nucleotide metabolism > purines > phosphotransfers > guanylate kinase
Tripterygium wilfordii, MapMan bin assignment (PLAZA 5.0)

Identifier: 6.1.4.2
Parent bin: Nucleotide metabolism > purines > phosphotransfers

Genes assigned to this bin (3):
- TWI53G1076
- TWI74G1434
- TWI53G1142
